Protoporphyrin-IX biosynthesis in Nycticryphes semicollaris

Class: Porphyrin-containing compound metabolism. Proteins placed by automatic annotation (unreviewed entries).

Sub-pathway: 5-aminolevulinate from glycine
Step 1 of 1: 5-aminolevulinate synthase (EC 2.3.1.37). Genes: Alas1 (NYCSEM_R01983, A0A7L1HFS8)
  succinyl-CoA + glycine + H(+) = 5-aminolevulinate + CO2 + CoA [RHEA:12921]

Sub-pathway: coproporphyrinogen-III from 5-aminolevulinate
Step 1 of 4: porphobilinogen synthase (EC 4.2.1.24). Genes: Alad (NYCSEM_R03558, A0A7L1HK63)
  2 5-aminolevulinate = porphobilinogen + 2 H2O + H(+) [RHEA:24064]
Step 2 of 4: hydroxymethylbilane synthase (EC 2.5.1.61). Genes: Hmbs (NYCSEM_R11326, A0A7L1HAX2)
  4 porphobilinogen + H2O = hydroxymethylbilane + 4 NH4(+) [RHEA:13185]
Step 3 of 4: uroporphyrinogen-III synthase (EC 4.2.1.75). Genes: Uros (NYCSEM_R07259, A0A7L1HL44)
  hydroxymethylbilane = uroporphyrinogen III + H2O [RHEA:18965]
Step 4 of 4: uroporphyrinogen decarboxylase (EC 4.1.1.37). Genes: Urod (NYCSEM_R04203, A0A7L1HRQ4)
  uroporphyrinogen III + 4 H(+) = coproporphyrinogen III + 4 CO2 [RHEA:19865]
  uroporphyrinogen I + 4 H(+) = coproporphyrinogen I + 4 CO2 [RHEA:31239]

Sub-pathway: protoporphyrinogen-IX from coproporphyrinogen-III (O2 route)
Step 1 of 1: coproporphyrinogen oxidase (EC 1.3.3.3). Genes: Cpox (NYCSEM_R02191, A0A7L1H5D2)
  coproporphyrinogen III + O2 + 2 H(+) = protoporphyrinogen IX + 2 CO2 + 2 H2O [RHEA:18257]
